A KEGG organism pathway
Organism: Wolbachia sp. wRi (Prokaryotes > Bacteria > Alphaproteobacteria > Wolbachia)
Derived from the reference map by orthology, which does not show that the pathway is active here.

Interactions and regulation (reference wiring, genes placed by orthology)
Key: -> activation, -| inhibition, => induced expression, =| repressed expression, --- binding, -+- dissociation, ..> indirect effect, -/- lost interaction, ... state change.
WRi_013110 [pleC] -> WRi_002100 [pleD] (phosphorylation)
dnaA => WRi_004330 [dnaB]

Genes
lon (WRi_004670): ATP-dependent protease La [K01338; EC 3.4.21.53]
clpP (WRi_004690): ATP-dependent Clp protease, proteolytic subunit ClpP [K01358; EC 3.4.21.92]
dnaA (WRi_000010): chromosomal replication initiator protein DnaA [K02313]
WRi_004330: replicative DNA helicase [K02314; EC 5.6.2.3]
WRi_002100: response regulator PleD [K02488; EC 2.7.7.65]
murG (WRi_004740): UDP-N-acetylglucosamine--N-acetylmuramyl-(pentape ptide) pyrophosphoryl-undecaprenol N-acetylglucosamine [K02563; EC 2.4.1.227]
ftsZ (WRi_007520): cell division protein FtsZ [K03531]
clpX (WRi_004680): ATP-dependent Clp protease ATP-binding subunit ClpX [K03544]
WRi_013110: sensor histidine kinase [K07716; EC 2.7.13.3]
WRi_011200: membrane-associated zinc metalloprotease, putative [K11749; EC 3.4.24.-]

This pathway is Cell cycle - Caulobacter - Wolbachia sp. wRi.
KEGG pathway wri04112
Class: Cellular Processes > Cell growth and death

Cell cycle progression of Caulobacter crescentus is implemented by an elaborate transcriptional regulatory network. During the life cycle, Caulobacter divides asymmetrically producing two distinct cell types with specialized development programs. The sessile stalked cell immediately initiates a new round of division cycle, whereas the motile swarmer cell remains in the G1 phase for a defined interval before differentiating into the stalked cell and entering into the S phase. The division process is centered around three master regulator proteins, DnaA, GcrA, and CtrA. DnaA and GcrA together drive the synthesis of proteins needed to complete DNA replication. CtrA controls the transcription of a diverse group of genes, which are required for essential morphological, metabolic, and cell cycle events.
